Cutin, suberine and wax biosynthesis - Gordonia sp. KTR9
KEGG pathway gor00073
Organism: Gordonia sp. KTR9 (Prokaryotes > Bacteria > Actinomycetota > Gordonia)
The steps and any description are KEGG's general ones. This genome's genes are matched to them by orthology.
Class: Metabolism > Lipid metabolism

Reactions:
  Long-chain acyl-CoA + Primary alcohol => Wax ester. Long-chain acyl-CoA + Long-chain alcohol <=> CoA + Wax ester (R13459, EC 2.3.1.75). Catalysed by wax synthase / diacylglycerol O-acyltransferase: KTR9_0495, KTR9_3605, KTR9_3793, KTR9_3844, KTR9_4203, KTR9_4590.
  Long-chain acyl-CoA => Long-chain alcohol. Long-chain acyl-CoA + 2 NADPH + 2 H+ <=> Long-chain alcohol + 2 NADP+ + CoA (R10104, EC 1.2.1.84). Catalysed by alcohol-forming fatty acyl-CoA reductase: KTR9_1682.
